Pathway: Pyrimidine metabolism - Aeromicrobium senzhongii
KEGG pathway asez00240
Organism: Aeromicrobium senzhongii (Prokaryotes > Bacteria > Actinomycetota > Aeromicrobium)
Genes are placed on KEGG's reference pathway by orthology. The organism may not use every step.
Class: Metabolism > Nucleotide metabolism

Pyrimidine ribonucleotide biosynthesis, UMP => UDP/UTP,CDP/CTP (module M00052, complete in this genome)
(1) UMP <=> UDP. ATP + UMP <=> ADP + UDP (R00158, EC 2.7.4.22). Catalysed by uridylate kinase: H9L21_09590.
(2) UDP <=> UTP. ATP + UDP <=> ADP + UTP (R00156, EC 2.7.4.6). Catalysed by nucleoside-diphosphate kinase: ndk (H9L21_03730).
(3) UTP => CTP. ATP + UTP + Ammonia <=> ADP + Orthophosphate + CTP (R00571, EC 6.3.4.2). Catalysed by CTP synthase: H9L21_09770. Alternatively: ATP + UTP + L-Glutamine + H2O <=> ADP + Orthophosphate + CTP + L-Glutamate (R00573, EC 6.3.4.2). Catalysed by CTP synthase: H9L21_09770.
(4) CTP <=> CDP. ATP + CDP <=> ADP + CTP (R00570, EC 2.7.4.6). Catalysed by nucleoside-diphosphate kinase: ndk.

De novo pyrimidine biosynthesis, glutamine (+ PRPP) => UMP (module M00051, partly present)
(1) L-Glutamine => Carbamoyl phosphate. 2 ATP + L-Glutamine + HCO3- + H2O <=> 2 ADP + Orthophosphate + L-Glutamate + Carbamoyl phosphate (R00575, EC 6.3.5.5). Catalysed by carbamoyl-phosphate synthase large subunit: carB (H9L21_07050); carbamoyl-phosphate synthase small subunit: carA (H9L21_07045).
(2) Carbamoyl phosphate => N-Carbamoyl-L-aspartate. Carbamoyl phosphate + L-Aspartate <=> Orthophosphate + N-Carbamoyl-L-aspartate (R01397, EC 2.1.3.2). Catalysed by aspartate carbamoyltransferase catalytic subunit: H9L21_07035.
(3) N-Carbamoyl-L-aspartate <=> (S)-Dihydroorotate. (S)-Dihydroorotate + H2O <=> N-Carbamoyl-L-aspartate (R01993, EC 3.5.2.3). Catalysed by dihydroorotase: H9L21_07040.
(4) (S)-Dihydroorotate <=> Orotate. (S)-Dihydroorotate + Quinone <=> Orotate + Hydroquinone (R01868, EC 1.3.5.2). Catalysed by dihydroorotate dehydrogenase: H9L21_02195.
(5) Orotate + 5-Phospho-alpha-D-ribose 1-diphosphate <=> Orotidine 5'-phosphate. Orotidine 5'-phosphate + Diphosphate <=> Orotate + 5-Phospho-alpha-D-ribose 1-diphosphate (R01870, EC 2.4.2.10). Catalysed by orotate phosphoribosyltransferase: pyrE (H9L21_01100).
(6) Orotidine 5'-phosphate => UMP. Orotidine 5'-phosphate <=> UMP + CO2 (R00965, EC 4.1.1.23). Catalysed by orotidine-5'-phosphate decarboxylase: pyrF (H9L21_07055).

Pyrimidine deoxyribonucleotide biosynthesis, UDP => dTTP (module M00938, partly present)
(1) UDP => dUDP. dUDP + Thioredoxin disulfide + H2O <=> Thioredoxin + UDP (R02018, EC 1.17.4.1). Catalysed by ribonucleoside-diphosphate reductase alpha chain: H9L21_06305.
(2) dUDP <=> dUTP. ATP + dUDP <=> ADP + dUTP (R02331, EC 2.7.4.6). Catalysed by nucleoside-diphosphate kinase: ndk.
(3) dUTP => dUMP. dUTP + H2O <=> dUMP + Diphosphate (R02100, EC 3.6.1.23). Catalysed by dUTP diphosphatase: dut (H9L21_08800).
(4) dUMP => dTMP. dUMP + 5,10-Methylenetetrahydrofolate <=> Dihydrofolate + dTMP (R02101, EC 2.1.1.45). Catalysed by thymidylate synthase: H9L21_09315.
(5) dTMP => dTDP. ATP + dTMP <=> ADP + dTDP (R02094, EC 2.7.4.9). Catalysed by dTMP kinase: tmk (H9L21_01005).
(6) dTDP <=> dTTP. ATP + dTDP <=> ADP + dTTP (R02093, EC 2.7.4.6). Catalysed by nucleoside-diphosphate kinase: ndk.

Deoxyribonucleotide biosynthesis, ADP/GDP/CDP/UDP => dATP/dGTP/dCTP/dUTP (module M00053, partly present)
(1) ADP => dADP. dADP + Thioredoxin disulfide + H2O <=> Thioredoxin + ADP (R02017, EC 1.17.4.1). Catalysed by ribonucleoside-diphosphate reductase alpha chain: H9L21_06305.
(2) dADP => dATP. ATP + dADP <=> ADP + dATP (R01137, EC 2.7.4.6). Catalysed by nucleoside-diphosphate kinase: ndk.
(3) New starting compound: GDP => dGDP. dGDP + Thioredoxin disulfide + H2O <=> GDP + Thioredoxin (R02019, EC 1.17.4.1). Catalysed by ribonucleoside-diphosphate reductase alpha chain: H9L21_06305.
(4) dGDP => dGTP. ATP + dGDP <=> ADP + dGTP (R01857, EC 2.7.4.6). Catalysed by nucleoside-diphosphate kinase: ndk.
(5) New starting compound: CDP => dCDP. dCDP + Thioredoxin disulfide + H2O <=> Thioredoxin + CDP (R02024, EC 1.17.4.1). Catalysed by ribonucleoside-diphosphate reductase alpha chain: H9L21_06305.
(6) dCDP <=> dCTP. ATP + dCDP <=> ADP + dCTP (R02326, EC 2.7.4.6). Catalysed by nucleoside-diphosphate kinase: ndk.
(7) New starting compound: UDP => dUDP. Reaction R02018 (H9L21_06305), as in step 1 of module M00938.
(8) dUDP <=> dUTP. Reaction R02331 (ndk), as in step 2 of module M00938.

Further reactions
- 3-Oxopropanoate => 3-Hydroxypropanoate. 3-Hydroxypropanoate + NADP+ <=> 3-Oxopropanoate + NADPH + H+ (R09289, EC 1.1.1.-). Catalysed by 3-hydroxypropanoate dehydrogenase: H9L21_04640.
- Uracil => UMP. UMP + Diphosphate <=> Uracil + 5-Phospho-alpha-D-ribose 1-diphosphate (R00966, EC 2.4.2.9). Catalysed by uracil phosphoribosyltransferase: upp (H9L21_00735); pyrimidine operon attenuation protein / uracil phosphoribosyltransferase: pyrR (H9L21_07030).
- UMP => Uridine. UMP + H2O <=> Uridine + Orthophosphate (R00963, EC 3.1.3.5). Catalysed by 5'-nucleotidase: H9L21_13800.
- Uracil <=> Pseudouridine 5'-phosphate. Uracil + D-Ribose 5-phosphate <=> Pseudouridine 5'-phosphate + H2O (R01055, EC 4.2.1.70). Catalysed by pseudouridylate synthase: H9L21_14135.
- dUMP => dUDP. ATP + dUMP <=> ADP + dUDP (R02098, EC 2.7.4.9). Catalysed by dTMP kinase: tmk.
- dUMP => Deoxyuridine. dUMP + H2O <=> Deoxyuridine + Orthophosphate (R02102, EC 3.1.3.5). Catalysed by 5'-nucleotidase: H9L21_13800.
- Deoxyuridine => dUMP. ATP + Deoxyuridine <=> ADP + dUMP (R02099, EC 2.7.1.21). Catalysed by thymidine kinase: H9L21_08840.
- Deoxyuridine <=> Uracil. Deoxyuridine + Orthophosphate <=> Uracil + 2-Deoxy-D-ribose 1-phosphate (R02484, EC 2.4.2.4). Catalysed by thymidine phosphorylase: H9L21_12680.
- dTMP => Thymidine. dTMP + H2O <=> Thymidine + Orthophosphate (R01569, EC 3.1.3.5). Catalysed by 5'-nucleotidase: H9L21_13800.
- Thymidine => dTMP. ATP + Thymidine <=> ADP + dTMP (R01567, EC 2.7.1.21). Catalysed by thymidine kinase: H9L21_08840.
- Thymidine <=> Thymine + 2-Deoxy-D-ribose 1-phosphate. Thymidine + Orthophosphate <=> Thymine + 2-Deoxy-D-ribose 1-phosphate (R01570, EC 2.4.2.4). Catalysed by thymidine phosphorylase: H9L21_12680.
- dTTP => dTMP. dTTP + H2O <=> dTMP + Diphosphate (R11323, EC 3.6.1.-). Catalysed by nucleoside triphosphate pyrophosphatase: maf (H9L21_12545).
- UTP => UMP. UTP + H2O <=> UMP + Diphosphate (R00662, EC 3.6.1.-). Catalysed by nucleoside triphosphate pyrophosphatase: maf.
- CTP => CMP. CTP + H2O <=> CMP + Diphosphate (R00515, EC 3.6.1.-). Catalysed by nucleoside triphosphate pyrophosphatase: maf.
- CMP => Cytidine. CMP + H2O <=> Cytidine + Orthophosphate (R00511, EC 3.1.3.5). Catalysed by 5'-nucleotidase: H9L21_13800.
- CMP <=> CDP. ATP + CMP <=> ADP + CDP (R00512, EC 2.7.4.25). Catalysed by CMP/dCMP kinase: H9L21_09725.
- dCMP => Deoxycytidine. dCMP + H2O <=> Deoxycytidine + Orthophosphate (R01664, EC 3.1.3.5). Catalysed by 5'-nucleotidase: H9L21_13800.
- dCMP <=> dCDP. ATP + dCMP <=> ADP + dCDP (R01665, EC 2.7.4.25). Catalysed by CMP/dCMP kinase: H9L21_09725.
- 2'-Deoxy-5-hydroxymethylcytidine-5'-diphosphate => 2'-Deoxy-5-hydroxymethylcytidine-5'-triphosphate. 2'-Deoxy-5-hydroxymethylcytidine-5'-diphosphate + ATP <=> 2'-Deoxy-5-hydroxymethylcytidine-5'-triphosphate + ADP (R00139, EC 2.7.4.6). Catalysed by nucleoside-diphosphate kinase: ndk.
- Deoxycytidine => Deoxyuridine. Deoxycytidine + H2O <=> Deoxyuridine + Ammonia (R02485, EC 3.5.4.5). Catalysed by cytidine deaminase: H9L21_12690, H9L21_14540.
- dCTP => dUTP. dCTP + H2O <=> dUTP + Ammonia (R02325, EC 3.5.4.13). Catalysed by dCTP deaminase: H9L21_14145.
- Cytidine => Uridine. Cytidine + H2O <=> Uridine + Ammonia (R01878, EC 3.5.4.5). Catalysed by cytidine deaminase: H9L21_12690, H9L21_14540.

Modules complete in this genome
- Pyrimidine ribonucleotide biosynthesis, UMP => UDP/UTP,CDP/CTP (M00052)
